A KEGG organism pathway
Organism: Myxococcus sp. MxC21-1 (Prokaryotes > Bacteria > Myxococcota > Myxococcus)
Projected from a reference pathway through KEGG orthologs, so not all of it need apply to this organism.

[Reactions]
UDP-glucose <=> UDP-glucuronate. UDP-glucose + H2O + 2 NAD+ <=> UDP-glucuronate + 2 NADH + 2 H+ (R00286, EC 1.1.1.22). Catalysed by UDPglucose 6-dehydrogenase: QEG98_06045, QEG98_09310.
D-Xylulose <=> D-Xylulose 5-phosphate. ATP + D-Xylulose <=> ADP + D-Xylulose 5-phosphate (R01639, EC 2.7.1.17). Catalysed by xylulokinase: QEG98_15325.
D-Glucose 1-phosphate => UDP-glucose. UTP + D-Glucose 1-phosphate <=> Diphosphate + UDP-glucose (R00289, EC 2.7.7.9). Catalysed by UTP--glucose-1-phosphate uridylyltransferase: galU (QEG98_07945).
D-Xylonolactone <=> D-Xylonate. D-Xylonolactone + H2O <=> D-Xylonate (R02427, EC 3.1.1.110). Catalysed by xylono-1,5-lactonase: QEG98_17445.
2,5-Dioxopentanoate => 2-Oxoglutarate. 2,5-Dioxopentanoate + NADP+ + H2O <=> 2-Oxoglutarate + NADPH + H+ (R00264, EC 1.2.1.26). Catalysed by 2,5-dioxopentanoate dehydrogenase: QEG98_34790.
D-Ribulose 5-phosphate <=> D-Xylulose 5-phosphate (R01529, EC 5.1.3.1). Catalysed by ribulose-phosphate 3-epimerase: rpe (QEG98_35195).
D-Ribulose 1-phosphate <=> Glycerone phosphate + Glycolaldehyde (R12696, EC 4.1.2.17). Catalysed by L-fuculose-phosphate aldolase: QEG98_35630.

[Compounds on the reference map, across all species]
Pyruvate; 2-Oxoglutarate; UDP-glucose; D-Glucose 1-phosphate; Glycerone phosphate; Glycerol; UDP-glucuronate; D-Xylose; D-Glucuronate; D-Ribulose 5-phosphate; 2-Dehydro-3-deoxy-D-gluconate; D-Arabinose; D-Xylulose 5-phosphate; L-Arabinose; Glycolaldehyde; D-Ribulose; D-Xylulose; L-Xylulose; D-Galacturonate; Xylitol; 2,5-Dioxopentanoate; Pectate; Ribitol; D-Lyxose; D-Xylonate; L-Ribulose; D-Mannonate; L-Arabitol; D-Tagaturonate; 3-Dehydro-L-gulonate; Pectin; CDP-ribitol; L-Gulonate; D-Altronate; D-Fructuronate; D-Ribitol 5-phosphate; L-Ribulose 5-phosphate; L-Lyxose; D-Arabitol; D-Xylonolactone; Digalacturonate; L-Glyceraldehyde; D-Xylono-1,4-lactone; beta-D-Glucuronoside; L-Xylulose 5-phosphate; 2-Dehydro-3-deoxy-D-xylonate; 5-Dehydro-4-deoxy-D-glucuronate; (4S)-4,6-Dihydroxy-2,5-dioxohexanoate; (4R,5S)-4,5,6-Trihydroxy-2,3-dioxohexanoate; D-Glucuronate 1-phosphate; L-Xylonate; L-Lyxonate; 4-(4-Deoxy-alpha-D-gluc-4-enuronosyl)-D-galacturonate; L-Xylulose 1-phosphate; 3-Dehydro-L-gulonate 6-phosphate; L-Galactonate; 2-Dehydro-3-deoxy-L-galactonate; D-Ribulose 1-phosphate; 4-Deoxy-L-threo-hex-4-enopyranuronate

The pathway described above: Pentose and glucuronate interconversions - Myxococcus sp. MxC21-1
KEGG pathway myx00040
Class: Metabolism > Carbohydrate metabolism

[Related pathways]
Glycolysis / Gluconeogenesis; Citrate cycle (TCA cycle); Pentose phosphate pathway; Galactose metabolism; Ascorbate and aldarate metabolism; Starch and sucrose metabolism; Amino sugar and nucleotide sugar metabolism; Glycerolipid metabolism; Inositol phosphate metabolism; Riboflavin metabolism
